A KEGG organism pathway
Organism: Cystobacter fuscus (Prokaryotes > Bacteria > Myxococcota > Cystobacter)
Genes are placed on KEGG's reference pathway by orthology. The organism may not use every step.

[Reaction sequence 1 (genes listed for only part of it)]
(1) D-Galactose => alpha-D-Galactose. Reaction R10619. No gene is listed for this step.
(2) alpha-D-Galactose => alpha-D-Galactose 1-phosphate. ATP + alpha-D-Galactose <=> ADP + alpha-D-Galactose 1-phosphate (R01092, EC 2.7.1.6). Catalysed by galactokinase: CYFUS_006916.
(3) alpha-D-Galactose 1-phosphate + UDP-glucose <=> UDP-alpha-D-galactose + D-Glucose 1-phosphate. Reaction R00955. No gene is listed for this step.
(4) UDP-alpha-D-galactose <=> UDP-glucose. UDP-glucose <=> UDP-alpha-D-galactose (R00291, EC 5.1.3.2). Catalysed by UDP-glucose 4-epimerase: CYFUS_001311, CYFUS_002450, CYFUS_004248, CYFUS_004500, CYFUS_006951, CYFUS_007353.

[Further reactions]
* D-Tagatose 6-phosphate <=> D-Tagatose 1,6-bisphosphate. D-Tagatose 6-phosphate + ATP <=> D-Tagatose 1,6-bisphosphate + ADP (R03236, EC 2.7.1.11). Catalysed by ATP-dependent phosphofructokinase / diphosphate-dependent phosphofructokinase: CYFUS_001759, CYFUS_008786.
* D-Galactose <=> D-Tagatose (R13545, EC 5.3.1.4). Catalysed by L-arabinose isomerase: CYFUS_004876.
* Lactose => alpha-D-Glucose + D-Galactose. Lactose + H2O <=> alpha-D-Glucose + D-Galactose (R01678, EC 3.2.1.23). Catalysed by beta-galactosidase: CYFUS_001907.
* alpha-D-Glucose <=> alpha-D-Glucose 6-phosphate. ATP + alpha-D-Glucose <=> ADP + alpha-D-Glucose 6-phosphate (R01786, EC 2.7.1.2). Catalysed by glucokinase: CYFUS_008995.
* Galactan => D-Galactose. Galactan + H2O <=> D-Galactose + Galactan (R01105, EC 3.2.1.23). Catalysed by beta-galactosidase: CYFUS_001907.
* Sucrose => D-Glucose + D-Fructose. Sucrose + H2O <=> D-Fructose + D-Glucose (R00801, EC 3.2.1.10, 3.2.1.20). Catalysed by oligo-1,6-glucosidase: CYFUS_008360; alpha-glucosidase: CYFUS_002200, CYFUS_002241, CYFUS_006206.
* D-Glucose 1-phosphate <=> alpha-D-Glucose 6-phosphate (R00959, EC 5.4.2.2). Catalysed by phosphoglucomutase: CYFUS_009774; phosphomannomutase / phosphoglucomutase: CYFUS_008996.

The pathway described above: Galactose metabolism - Cystobacter fuscus
KEGG pathway cfus00052
Class: Metabolism > Carbohydrate metabolism
